Organism: Solanum pennellii
Source: PlantRegMap
Method: promoter scan with the factor's binding motif, no further support

Genes with the motif in their promoter (288):
Sopen02g020850, Sopen08g011990, Sopen12g015950, Sopen11g016180, Sopen01g013520, Sopen06g028400, Sopen06g005470, Sopen06g016420, Sopen02g034210, Sopen10g018540, Sopen08g016710, Sopen02g033420, Sopen12g027030, Sopen10g016290, Sopen04g010310, Sopen02g002700, Sopen01g030210, Sopen09g007150, Sopen09g006020, Sopen09g004360, Sopen10g022100, Sopen03g028720, Sopen07g023690, Sopen01g043540, Sopen01g052440,
Sopen06g016010, Sopen01g041130, Sopen08g016160, Sopen06g024160, Sopen05g033470, Sopen06g011900, Sopen07g003560, Sopen01g027020, Sopen06g014800, Sopen02g034610, Sopen11g030210, Sopen04g019560, Sopen01g031250, Sopen03g020950, Sopen09g006090, Sopen10g034310, Sopen07g005380, Sopen08g019970, Sopen11g014640, Sopen05g017610, Sopen12g023890, Sopen04g002510, Sopen07g031340, Sopen08g011670, Sopen01g026880,
Sopen02g015750, Sopen06g004160, Sopen03g027580, Sopen10g027070, Sopen01g004560, Sopen08g019680, Sopen07g027820, Sopen07g021290, Sopen02g024880, Sopen08g011750, Sopen08g016030, Sopen11g005060, Sopen12g022870, Sopen11g016920, Sopen10g024560, Sopen11g023580, Sopen01g048260, Sopen02g001090, Sopen04g007620, Sopen06g022020, Sopen03g005910, Sopen06g028110, Sopen07g001860, Sopen01g052010, Sopen06g026760,
Sopen04g011930, Sopen05g019430, Sopen12g021160, Sopen02g029760, Sopen07g015070, Sopen01g025100, Sopen09g027780, Sopen03g005890, Sopen10g027740, Sopen08g016890, Sopen12g017200, Sopen12g024410, Sopen03g024650, Sopen05g009600, Sopen06g003710, Sopen01g029720, Sopen04g020480, Sopen01g039260, Sopen03g029370, Sopen09g021460, Sopen09g029340, Sopen12g016240, Sopen11g028340, Sopen01g043930, Sopen12g034000,
Sopen10g002290, Sopen02g023950, Sopen10g016210, Sopen10g027110, Sopen07g021690, Sopen04g005040, Sopen03g010720, Sopen05g027200, Sopen06g022700, Sopen09g027980, Sopen01g018600, Sopen11g001130, Sopen10g030340, Sopen03g026210, Sopen01g048760, Sopen06g013530, Sopen10g001930, Sopen07g010110, Sopen02g025460, Sopen06g022040, Sopen12g026350, Sopen10g004000, Sopen09g018010, Sopen02g027250, Sopen02g023070,
Sopen04g033450, Sopen05g023030, Sopen07g010990, Sopen06g034390, Sopen12g007260, Sopen06g005790, Sopen04g012530, Sopen12g025680, Sopen05g032690, Sopen03g006900, Sopen07g028420, Sopen01g048750, Sopen12g013300, Sopen01g031550, Sopen05g033810, Sopen02g025280, Sopen02g028040, Sopen10g019270, Sopen11g021040, Sopen08g004170, Sopen09g020180, Sopen10g034980, Sopen01g012930, Sopen05g033800, Sopen08g004770,
Sopen05g029170, Sopen10g024600, Sopen00g007540, Sopen05g023950, Sopen02g036440, Sopen08g005880, Sopen08g025680, Sopen01g032220, Sopen03g029180, Sopen10g014610, Sopen01g050870, Sopen02g020740, Sopen03g003650, Sopen12g015130, Sopen07g033730, Sopen02g019650, Sopen09g023660, Sopen12g021320, Sopen02g023270, Sopen11g024050, Sopen03g030880, Sopen10g033960, Sopen12g017470, Sopen01g038830, Sopen04g006710,
Sopen11g025930, Sopen02g038180, Sopen10g035030, Sopen08g021110, Sopen08g020610, Sopen06g006840, Sopen04g029170, Sopen05g021640, Sopen06g001100, Sopen05g019120, Sopen12g007460, Sopen07g003170, Sopen12g023830, Sopen03g022720, Sopen01g022510, Sopen02g025750, Sopen07g010800, Sopen12g013350, Sopen09g021350, Sopen08g030700, Sopen09g028130, Sopen05g022380, Sopen12g018220, Sopen03g001340, Sopen10g019580,
Sopen09g021280, Sopen12g020760, Sopen11g007390, Sopen10g017610, Sopen01g023450, Sopen04g036520, Sopen08g006790, Sopen08g018850, Sopen02g035380, Sopen11g027100, Sopen06g015090, Sopen03g006480, Sopen06g015300, Sopen01g049400, Sopen11g007160, Sopen12g031060, Sopen07g002950, Sopen10g014150, Sopen09g017600, Sopen12g004480, Sopen04g002020, Sopen10g031260, Sopen07g003130, Sopen10g032730, Sopen01g028110,
Sopen08g001140, Sopen06g020350, Sopen01g011390, Sopen09g033000, Sopen08g001330, Sopen06g001140, Sopen10g032170, Sopen02g020540, Sopen08g001500, Sopen02g032750, Sopen07g002770, Sopen06g006870, Sopen03g040230, Sopen05g027210, Sopen09g028470, Sopen03g036900, Sopen01g029700, Sopen06g014960, Sopen12g008320, Sopen08g003350, Sopen04g031350, Sopen05g029370, Sopen02g025800, Sopen08g006300, Sopen09g027240,
Sopen12g023880, Sopen01g001160, Sopen04g009550, Sopen09g032900, Sopen02g004210, Sopen09g014550, Sopen03g002550, Sopen06g020860, Sopen01g029250, Sopen10g025770, Sopen06g022030, Sopen03g016470, Sopen10g002100, Sopen07g001810, Sopen05g017080, Sopen07g029560, Sopen04g024470, Sopen08g014350, Sopen08g011350, Sopen02g025240, Sopen01g003840, Sopen03g026190, Sopen12g002320, Sopen00g009470, Sopen02g030740,
Sopen10g008170, Sopen09g017030, Sopen09g015080, Sopen01g011150, Sopen01g052940, Sopen07g015410, Sopen10g033640, Sopen03g027820, Sopen09g032640, Sopen11g028150, Sopen02g011390, Sopen04g028640, Sopen06g002480

Regulon: Sopen11g011510 targets
